3-phosphoinositide biosynthesis

Organism: Cucumis sativus
Source: CucumberCyc enzyme list, placed on PMN pathways by enzyme name (computationally predicted pathway/genome database)

Reactions in order:
1. a CDP-diacylglycerol + myo-inositol => a 1-phosphatidyl-1D-myo-inositol + CMP + H+ (EC 2.7.8.11; 2.7.8.11-RXN)
   enzyme: phosphatidylinositol synthase, encoded by Cucsa.234230
2. a 1-phosphatidyl-1D-myo-inositol + ATP => a 1-phosphatidyl-1D-myo-inositol 3-phosphate + ADP + H+ (EC 2.7.1.137; 1-PHOSPHATIDYLINOSITOL-3-KINASE-RXN)
   enzyme: phosphatidylinositol 3-kinase, encoded by Cucsa.394240, Cucsa.193980
3. a 1-phosphatidyl-1D-myo-inositol 3-phosphate + ATP => 1-phosphatidyl-1D-myo-inositol 3,5-bisphosphate + ADP + H+ (EC 2.7.1.150; 2.7.1.150-RXN)
   enzyme: phosphatidylinositol-3-phosphate 5-kinase, encoded by Cucsa.236100, Cucsa.145070, Cucsa.359810, Cucsa.027750
   follows step 4
4. 1-phosphatidyl-1D-myo-inositol 3,5-bisphosphate + H2O => a 1-phosphatidyl-1D-myo-inositol 3-phosphate + phosphate (EC 3.1.3; RXN-10938)
   enzyme: PI(3,5)P25'phosphatase, encoded by Cucsa.058310, Cucsa.359920, Cucsa.359930, Cucsa.011900, Cucsa.011910, Cucsa.027990
5. a 1-phosphatidyl-1D-myo-inositol + ATP => a 1-phosphatidyl-1D-myo-inositol 4-phosphate + ADP + H+ (EC 2.7.1.67; 1-PHOSPHATIDYLINOSITOL-KINASE-RXN)
   enzyme: phosphatidylinositol 4-kinase, encoded by Cucsa.240410, Cucsa.348730, Cucsa.005220, Cucsa.358580, Cucsa.100930, Cucsa.284330, Cucsa.109740, Cucsa.109750, Cucsa.109760
   follows step 1
6. a 1-phosphatidyl-1D-myo-inositol 4-phosphate + ATP => a 1-phosphatidyl-1D-myo-inositol 4,5-bisphosphate + ADP + H+ (EC 2.7.1.68; 2.7.1.68-RXN)
   enzyme: phosphatidylinositol 4 phosphate 5 kinase, encoded by Cucsa.306490, Cucsa.307910, Cucsa.321430, Cucsa.330500, Cucsa.068340, Cucsa.248590, Cucsa.365250, Cucsa.372790, Cucsa.377370, Cucsa.258980, Cucsa.266010, Cucsa.274760, Cucsa.184760
7. a 1-phosphatidyl-1D-myo-inositol 4,5-bisphosphate + ATP => 1-phosphatidyl-1D-myo-inositol 3,4,5-trisphosphate + ADP + H+ (EC 2.7.1.153; 2.7.1.153-RXN)
   no enzyme is linked to this step in the database
8. a 1-phosphatidyl-1D-myo-inositol 4-phosphate + ATP => a 1-phosphatidyl-1D-myo-inositol 3,4-bisphosphate + ADP + H+ (EC 2.7.1.154; 2.7.1.154-RXN)
   no enzyme is linked to this step in the database
   follows step 5

Genes (35): Cucsa.234230, Cucsa.394240, Cucsa.193980, Cucsa.236100, Cucsa.145070, Cucsa.359810, Cucsa.027750, Cucsa.058310, Cucsa.359920, Cucsa.359930, Cucsa.011900, Cucsa.011910, Cucsa.027990, Cucsa.240410, Cucsa.348730, Cucsa.005220, Cucsa.358580, Cucsa.100930, Cucsa.284330, Cucsa.109740, Cucsa.109750, Cucsa.109760, Cucsa.306490, Cucsa.307910, Cucsa.321430, Cucsa.330500, Cucsa.068340, Cucsa.248590, Cucsa.365250, Cucsa.372790, Cucsa.377370, Cucsa.258980, Cucsa.266010, Cucsa.274760, Cucsa.184760

Identifier: PWY-6352
Synonyms: phosphatidylinositol-3,4-bisphosphate biosynthesis; phosphatidylinositol 3-phosphate biosynthesis; phosphatidylinositol-3,4,5-triphosphate biosynthesis
Pathway class: Phospholipid Biosynthesis
Linked pathways: myo-inositol -> myo-inositol biosynthesis
Evidence in the reference record: computational

Summary (from the reference record of this pathway):
Phosphoinositides play a key role in signal transduction in the eukaryotic cell, transmitting signals from the cell surface to modulate intracellular processes. One well known phosphoinositide pathway produces the secondary messengers D-myo-inositol (1,4,5)-trisphosphate and diacylglycerol and is described in D-myo-inositol (1,4,5)-trisphosphate biosynthesis.

The 3-phosphoinositide pathway described here is another one of the major pathways of intracellular signal transduction. At the center of this pathway are the phosphatidylinositol 3-kinases (PI 3-kinases), enzymes that produce the monophosphate phosphatidylinositol 3-phosphate, the bisphosphate phosphatidylinositol 3,4-bisphosphate and the trisphosphate phosphatidylinositol 3,4,5-trisphosphate, all important compounds in signaling cascades that influences a wide variety of cellular functions.

The 3-phosphoinositide pathway has been implicated in growth factor-dependent mitogenesis, membrane ruffling and glucose uptake, cell proliferation, oncogenic transformation, cell survival, cell migration, and intracellular protein trafficking. [PMID 8086005]. Some of the products of the PI 3-kinases, namely phosphatidylinositol 3,4-bisphosphate and the trisphosphate phosphatidylinositol 3,4,5-trisphosphate, are almost absent in quiescent cells but are produced rapidly upon stimulation by a variety of factors, suggesting a likely function as second messengers. In addition, these compounds do not seem to be substrates for phospholipases C [PMID 2553693], and it has been proposed that they may act via the activation of certain protein kinases such as Akt/RAC/PKB and certain protein kinase C isoforms [PMID 8181054, 7798235].

The enzymes responsible for the generation of 3' phosphoinositides, phosphatidylinositol 3-kinases, have been assigned to three classes based on structural similarity, substrate specificity, and probable mechanism of activation [PMID 9247130].

Class I is composed of heterodimeric enzymes, each containing one catalytic subunit, encoded by PIK3CA, PIK3CB, PIK3CG or PIK3CD, and one regulatory subunit, encoded by PIK3R1, PIK3R2, PIK3R3, PIK3R5 or PIK3R6. Even though all class I enzymes can phosphorylate in vitro phosphatidylinositol, a 1-phosphatidyl-1D-myo-inositol 4-phosphate and a 1-phosphatidyl-1D-myo-inositol 4,5-bisphosphate, only the later is beleived to be the in vivo substrate (EC 2.7.1.153).

Class II enzymes are monomeric proteins that are distinguished by a carboxy-terminal C2 (CalB) Ca2+-binding domain [PMID 9632630], and are encoded by PIK3C2A, PIK3C2B and PIK3C2G. They accept several types of substrates, and are the only mammalian enzyme thought to catalyze EC 2.7.1.154.

Class III enzymes are heterodimeric, composed of a catalytic subunit (PIK3C3) and a regulatory subunit (PIK3R4). These enzymes, which are homologs of the yeast Vps34p protein, can only phosphorylate an L-1-phosphatidyl-inositol (EC 2.7.1.137).
